# RNA processing > RNA chaperone activities > RNA chaperone (CSP)

Organism: Anthoceros agrestis
Source: MapMan bin assignment (PLAZA 5.0)

Genes assigned to this bin (1):
- AagrBONN_evm.TU.Sc2ySwM_368.302

Identifier: 16.7.1
Parent bin: RNA processing > RNA chaperone activities
